One subsystem of EMBL GEMs Megasphaera cerevisiae DSM 20462, a genome-scale metabolic model of Megasphaera cerevisiae DSM 20462: 3 reactions and 1 gene.
The model file names no subsystems; reactions are grouped by the subsystem or pathway that their identifiers have in BiGG, VMH, KEGG or MetaCyc, so a group may be only a fragment of its pathway.

1. 5 carboxymethyl 2 hydroxymuconate delta isomerase, EC 5.3.3.10
   5-Carboxymethyl-2-hydroxymuconate => 5-Carboxy-2-oxohept-3-enedioate  (cytosol)

2. 2-hydroxyhepta-2,4-diene-1,7-dioate isomerase
   2-Hydroxyhepta-2-4-dienedioate <=> 2-Oxohept-3-ene-1,7-dioate  (cytosol)
   Genes: B5D51_RS01110 [WP_048513319_1]

3. 2-oxo-hept-3-ene-1,7-dioate hydratase, EC 4.2.1.-
   H2O + 2-Oxohept-3-ene-1,7-dioate => 2,4-Dihydroxyhept-2-enedioate  (cytosol)

Subsystem: Tyrosine metabolism